One subsystem of EMBL GEMs Treponema berlinense ATCC BAA 909, a genome-scale metabolic model of Treponema berlinense ATCC BAA 909: 75 reactions and 8 genes.
The model file names no subsystems; reactions are grouped by the subsystem or pathway that their identifiers have in BiGG, VMH, KEGG or MetaCyc, so a group may be only a fragment of its pathway.

- 2-Acyl-sn-glycero-3-phosphoethanolamine (n-C14:1) + ATP + Tetradecenoate (n-C14:1) => AMP + Phosphatidylethanolamine (ditetradec-7-enoyl, n-C14:1) + Diphosphate in the cytosol. 2-acyl-glycerophospho-ethanolamine acyltransferase (n-C14:1), no gene assigned.
- 2-Acyl-sn-glycero-3-phosphoglycerol (n-C12:0) + ATP + Dodecanoate (n-C12:0) => AMP + Phosphatidylglycerol (didodecanoyl, n-C12:0) + Diphosphate in the cytosol. 2-acyl-glycerophospho-glycerol acyltransferase (n-C12:0), no gene assigned.
- 2-Acyl-sn-glycero-3-phosphoglycerol (n-C14:0) + ATP + Tetradecanoate (n-C14:0) => AMP + Phosphatidylglycerol (ditetradecanoyl, n-C14:0) + Diphosphate in the cytosol. 2-acyl-glycerophospho-glycerol acyltransferase (n-C14:0), no gene assigned.
- 2-Acyl-sn-glycero-3-phosphoglycerol (n-C16:0) + ATP + Hexadecanoate (n-C16:0) => AMP + Phosphatidylglycerol (dihexadecanoyl, n-C16:0) + Diphosphate in the cytosol. 2-acyl-glycerophospho-glycerol acyltransferase (n-C16:0), no gene assigned.
- 2-Acyl-sn-glycero-3-phosphoglycerol (n-C18:0) + ATP + Octadecanoate (n-C18:0) => AMP + Phosphatidylglycerol (dioctadecanoyl, n-C18:0) + Diphosphate in the cytosol. 2-acyl-glycerophospho-glycerol acyltransferase (n-C18:0), no gene assigned.
- 2-Acyl-sn-glycero-3-phosphoglycerol (n-C18:1) + ATP + Octadecenoate (n-C18:1) => AMP + Phosphatidylglycerol (dioctadec-11-enoyl, n-C18:1) + Diphosphate in the cytosol. 2-acyl-glycerophospho-glycerol acyltransferase (n-C18:1), no gene assigned.
- 1,2-Diacyl-sn-glycerol (didodecanoyl, n-C12:0) + ATP => ADP + H+ + 1,2-didodecanoyl-sn-glycerol 3-phosphate in the cytosol. Diacylglycerol kinase (n-C12:0), encoded by B5D47_RS04910.
- CTP + H+ + 1,2-didodecanoyl-sn-glycerol 3-phosphate => CDP-1,2-didodecanoylglycerol + Diphosphate in the cytosol. CDP-diacylglycerol synthetase (n-C12:0) (EC 2.7.7.41), encoded by B5D47_RS00450 or B5D47_RS01305.
- CDP-1,2-didodecanoylglycerol + L-Serine => CMP + H+ + Phosphatidylserine (didodecanoyl, n-C12:0) in the cytosol. Phosphatidylserine syntase (n-C12:0) (EC 2.7.8.8), encoded by B5D47_RS06635.
- H+ + Phosphatidylserine (didodecanoyl, n-C12:0) => CO2 + Phosphatidylethanolamine (didodecanoyl, n-C12:0) in the cytosol. Phosphatidylserine decarboxylase (n-C12:0) (EC 4.1.1.65), encoded by B5D47_RS05320.
- 1,2-Diacyl-sn-glycerol (ditetradecanoyl, n-C14:0) + ATP => ADP + H+ + 1,2-ditetradecanoyl-sn-glycerol 3-phosphate in the cytosol. Diacylglycerol kinase (n-C14:0), encoded by B5D47_RS04910.
- CTP + H+ + 1,2-ditetradecanoyl-sn-glycerol 3-phosphate => CDP-1,2-ditetradecanoylglycerol + Diphosphate in the cytosol. CDP-diacylglycerol synthetase (n-C14:0) (EC 2.7.7.41), encoded by B5D47_RS00450 or B5D47_RS01305.
- CDP-1,2-ditetradecanoylglycerol + L-Serine => CMP + H+ + Phosphatidylserine (ditetradecanoyl, n-C14:0) in the cytosol. Phosphatidylserine syntase (n-C14:0), encoded by B5D47_RS06635.
- H+ + Phosphatidylserine (ditetradecanoyl, n-C14:0) => CO2 + Phosphatidylethanolamine (ditetradecanoyl, n-C14:0) in the cytosol. Phosphatidylserine decarboxylase (n-C14:0), encoded by B5D47_RS05320.
- 1,2-Diacyl-sn-glycerol (ditetradec-7-enoyl, n-C14:1) + ATP => ADP + H+ + 1,2-ditetradec-7-enoyl-sn-glycerol 3-phosphate in the cytosol. Diacylglycerol kinase (n-C14:1), encoded by B5D47_RS04910.
- 1,2-Diacyl-sn-glycerol (dihexadecanoyl, n-C16:0) + ATP => ADP + H+ + 1,2-dihexadecanoyl-sn-glycerol 3-phosphate in the cytosol. Diacylglycerol kinase (n-C16:0) (EC 2.7.1.107), encoded by B5D47_RS04910.
- CTP + H+ + 1,2-dihexadecanoyl-sn-glycerol 3-phosphate => CDP-1,2-dihexadecanoylglycerol + Diphosphate in the cytosol. CDP-diacylglycerol synthetase (n-C16:0) (EC 2.7.7.41), encoded by B5D47_RS00450 or B5D47_RS01305.
- CDP-1,2-dihexadecanoylglycerol + Glycerol 3-phosphate => CMP + H+ + Phosphatidylglycerophosphate (dihexadecanoyl, n-C16:0) in the cytosol. Phosphatidylglycerol synthase (n-C16:0) (EC 2.7.8.5), encoded by B5D47_RS08380.
- CDP-1,2-dihexadecanoylglycerol + L-Serine => CMP + H+ + Phosphatidylserine (dihexadecanoyl, n-C16:0) in the cytosol. Phosphatidylserine syntase (n-C16:0) (EC 2.7.8.8), encoded by B5D47_RS06635.
- H+ + Phosphatidylserine (dihexadecanoyl, n-C16:0) => CO2 + Phosphatidylethanolamine (dihexadecanoyl, n-C16:0) in the cytosol. Phosphatidylserine decarboxylase (n-C16:0) (EC 4.1.1.65), encoded by B5D47_RS05320.
- 1,2-Diacyl-sn-glycerol (dihexadec-9-enoyl, n-C16:1) + ATP => ADP + H+ + 1,2-dihexadec-9-enoyl-sn-glycerol 3-phosphate in the cytosol. Diacylglycerol kinase (n-C16:1), encoded by B5D47_RS04910.
- CTP + H+ + 1,2-dihexadec-9-enoyl-sn-glycerol 3-phosphate => CDP-1,2-dihexadec-9-enoylglycerol + Diphosphate in the cytosol. CDP-diacylglycerol synthetase (n-C16:1) (EC 2.7.7.41), encoded by B5D47_RS00450 or B5D47_RS01305.
- CDP-1,2-dihexadec-9-enoylglycerol + L-Serine => CMP + H+ + Phosphatidylserine (dihexadec-9-enoyl, n-C16:1) in the cytosol. Phosphatidylserine syntase (n-C16:1) (EC 2.7.8.8), encoded by B5D47_RS06635.
- H+ + Phosphatidylserine (dihexadec-9-enoyl, n-C16:1) => CO2 + Phosphatidylethanolamine (dihexadec-9enoyl, n-C16:1) in the cytosol. Phosphatidylserine decarboxylase (n-C16:1) (EC 4.1.1.65), encoded by B5D47_RS05320.
- 1,2-Diacyl-sn-glycerol (dioctadecanoyl, n-C18:0) + ATP => ADP + H+ + 1,2-dioctadecanoyl-sn-glycerol 3-phosphate in the cytosol. Diacylglycerol kinase (n-C18:0), encoded by B5D47_RS04910.
- CTP + H+ + 1,2-dioctadecanoyl-sn-glycerol 3-phosphate => CDP-1,2-dioctadecanoylglycerol + Diphosphate in the cytosol. CDP-diacylglycerol synthetase (n-C18:0) (EC 2.7.7.41), encoded by B5D47_RS00450 or B5D47_RS01305.
- CDP-1,2-dioctadecanoylglycerol + L-Serine => CMP + H+ + Phosphatidylserine (dioctadecanoyl, n-C18:0) in the cytosol. Phosphatidylserine syntase (n-C18:0) (EC 2.7.8.8), encoded by B5D47_RS06635.
- H+ + Phosphatidylserine (dioctadecanoyl, n-C18:0) => CO2 + Phosphatidylethanolamine (dioctadecanoyl, n-C18:0) in the cytosol. Phosphatidylserine decarboxylase (n-C18:0) (EC 4.1.1.65), encoded by B5D47_RS05320.
- 1,2-Diacyl-sn-glycerol (dioctadec-11-enoyl, n-C18:1) + ATP => ADP + H+ + 1,2-dioctadec-11-enoyl-sn-glycerol 3-phosphate in the cytosol. Diacylglycerol kinase (n-C18:1), encoded by B5D47_RS04910.
- CTP + H+ + 1,2-dioctadec-11-enoyl-sn-glycerol 3-phosphate => CDP-1,2-dioctadec-11-enoylglycerol + Diphosphate in the cytosol. CDP-diacylglycerol synthetase (n-C18:1) (EC 2.7.7.41), encoded by B5D47_RS00450 or B5D47_RS01305.
- CDP-1,2-dioctadec-11-enoylglycerol + L-Serine => CMP + H+ + Phosphatidylserine (dioctadec-11-enoyl, n-C18:1) in the cytosol. Phosphatidylserine syntase (n-C18:1) (EC 2.7.8.8), encoded by B5D47_RS06635.
- H+ + Phosphatidylserine (dioctadec-11-enoyl, n-C18:1) => CO2 + Phosphatidylethanolamine (dioctadec-11-enoyl, n-C18:1) in the cytosol. Phosphatidylserine decarboxylase (n-C18:1) (EC 4.1.1.65), encoded by B5D47_RS05320.
- 2-Acyl-sn-glycero-3-phosphoethanolamine (n-C16:1) + H2O => Sn-Glycero-3-phosphoethanolamine + H+ + Hexadecenoate (n-C16:1) in the cytosol. Lysophospholipase L2 (2-acylglycerophosphoethanolamine, n-C16:1), no gene assigned.
- Sn-Glycero-3-phosphoethanolamine + H2O => Ethanolamine + Glycerol 3-phosphate + H+ in the cytosol. Glycerophosphodiester phosphodiesterase (Glycerophosphoethanolamine) (EC 3.1.4.46), no gene assigned.
- Dodecanoyl-ACP (n-C12:0ACP) + Glycerol 3-phosphate => 1-dodecanoyl-sn-glycerol 3-phosphate + Acyl carrier protein in the cytosol. Glycerol-3-phosphate acyltransferase (C12:0) (EC 2.3.1.15), no gene assigned.
- 1-dodecanoyl-sn-glycerol 3-phosphate + Dodecanoyl-ACP (n-C12:0ACP) => Acyl carrier protein + 1,2-didodecanoyl-sn-glycerol 3-phosphate in the cytosol. 1-tetradecanoyl-sn-glycerol 3-phosphate O-acyltransferase (n-C12:0) (EC 2.3.1.51), encoded by B5D47_RS01995.
- Glycerol 3-phosphate + Myristoyl-ACP (n-C14:0ACP) => 1-tetradecanoyl-sn-glycerol 3-phosphate + Acyl carrier protein in the cytosol. Glycerol-3-phosphate acyltransferase (C14:0) (EC 2.3.1.15), no gene assigned.
- 1-tetradecanoyl-sn-glycerol 3-phosphate + Myristoyl-ACP (n-C14:0ACP) => Acyl carrier protein + 1,2-ditetradecanoyl-sn-glycerol 3-phosphate in the cytosol. 1-tetradecanoyl-sn-glycerol 3-phosphate O-acyltransferase (n-C14:0) (EC 2.3.1.51), encoded by B5D47_RS01995.
- Glycerol 3-phosphate + Palmitoyl-ACP (n-C16:0ACP) => 1-hexadecanoyl-sn-glycerol 3-phosphate + Acyl carrier protein in the cytosol. Glycerol-3-phosphate acyltransferase (C16:0) (EC 2.3.1.15), no gene assigned.
- 1-hexadecanoyl-sn-glycerol 3-phosphate + Palmitoyl-ACP (n-C16:0ACP) => Acyl carrier protein + 1,2-dihexadecanoyl-sn-glycerol 3-phosphate in the cytosol. 1-hexadecanoyl-sn-glycerol 3-phosphate O-acyltransferase (n-C16:0) (EC 2.3.1.51), encoded by B5D47_RS01995.
- Glycerol 3-phosphate + Cis-hexadec-9-enoyl-[acyl-carrier protein] (n-C16:1) => 1-hexadec-9-enoyl-sn-glycerol 3-phosphate + Acyl carrier protein in the cytosol. Glycerol-3-phosphate acyltransferase (C16:1) (EC 2.3.1.15), no gene assigned.
- 1-hexadec-9-enoyl-sn-glycerol 3-phosphate + Cis-hexadec-9-enoyl-[acyl-carrier protein] (n-C16:1) => Acyl carrier protein + 1,2-dihexadec-9-enoyl-sn-glycerol 3-phosphate in the cytosol. 1-hexadec-7-enoyl-sn-glycerol 3-phosphate O-acyltransferase (n-C16:1) (EC 2.3.1.51), encoded by B5D47_RS01995.
- Glycerol 3-phosphate + Octadecanoyl-ACP (n-C18:0ACP) => 1-octadecanoyl-sn-glycerol 3-phosphate + Acyl carrier protein in the cytosol. Glycerol-3-phosphate acyltransferase (C18:0) (EC 2.3.1.15), no gene assigned.
- 1-octadecanoyl-sn-glycerol 3-phosphate + Octadecanoyl-ACP (n-C18:0ACP) => Acyl carrier protein + 1,2-dioctadecanoyl-sn-glycerol 3-phosphate in the cytosol. 1-octadecanoyl-sn-glycerol 3-phosphate O-acyltransferase (n-C18:0) (EC 2.3.1.51), encoded by B5D47_RS01995.
- Glycerol 3-phosphate + Cis-octadec-11-enoyl-[acyl-carrier protein] (n-C18:1) => 1-octadec-11-enoyl-sn-glycerol 3-phosphate + Acyl carrier protein in the cytosol. Glycerol-3-phosphate acyltransferase (C18:1) (EC 2.3.1.15), no gene assigned.
- 1-octadec-11-enoyl-sn-glycerol 3-phosphate + Cis-octadec-11-enoyl-[acyl-carrier protein] (n-C18:1) => Acyl carrier protein + 1,2-dioctadec-11-enoyl-sn-glycerol 3-phosphate in the cytosol. 1-octadec-7-enoyl-sn-glycerol 3-phosphate O-acyltransferase (n-C18:1) (EC 2.3.1.51), encoded by B5D47_RS01995.
- Glycerol 3-phosphate + NAD+ <=> Dihydroxyacetone phosphate + H+ + NADH in the cytosol. Glycerol-3-phosphate dehydrogenase (NAD) (EC 1.1.1.94), encoded by B5D47_RS02540.
- H2O + 1,2-didodecanoyl-sn-glycerol 3-phosphate => 1,2-Diacyl-sn-glycerol (didodecanoyl, n-C12:0) + Phosphate in the periplasm. Phosphatidate phosphatase (periplasmic, n-C12:0), no gene assigned.
- H2O + 1,2-ditetradecanoyl-sn-glycerol 3-phosphate => 1,2-Diacyl-sn-glycerol (ditetradecanoyl, n-C14:0) + Phosphate in the periplasm. Phosphatidate phosphatase (periplasmic, n-C14:0), no gene assigned.
- H2O + 1,2-ditetradec-7-enoyl-sn-glycerol 3-phosphate => 1,2-Diacyl-sn-glycerol (ditetradec-7-enoyl, n-C14:1) + Phosphate in the periplasm. Phosphatidate phosphatase (periplasmic, n-C14:1), no gene assigned.
- H2O + 1,2-dihexadec-9-enoyl-sn-glycerol 3-phosphate => 1,2-Diacyl-sn-glycerol (dihexadec-9-enoyl, n-C16:1) + Phosphate in the periplasm. Phosphatidate phosphatase (periplasmic, n-C16:1), no gene assigned.
- H2O + 1,2-dioctadecanoyl-sn-glycerol 3-phosphate => 1,2-Diacyl-sn-glycerol (dioctadecanoyl, n-C18:0) + Phosphate in the periplasm. Phosphatidate phosphatase (periplasmic, n-C18:0), no gene assigned.
- H2O + 1,2-dioctadec-11-enoyl-sn-glycerol 3-phosphate => 1,2-Diacyl-sn-glycerol (dioctadec-11-enoyl, n-C18:1) + Phosphate in the periplasm. Phosphatidate phosphatase (periplasmic, n-C18:1), no gene assigned.
- H2O + Phosphatidylglycerophosphate (dihexadecanoyl, n-C16:0) => Phosphatidylglycerol (dihexadecanoyl, n-C16:0) + Phosphate in the periplasm. Phosphatidylglycerol phosphate phosphatase (periplasm, n-C16:0) (EC 3.1.3.27), no gene assigned.
- 2 Phosphatidylglycerol (dihexadecanoyl, n-C16:0) <=> Cardiolipin (tetrahexadecanoyl, n-C16:0) + Glycerol in the periplasm. Cardiolipin synthase (periplasmic, n-C16:0), no gene assigned.
- Cardiolipin (tetrahexadecanoyl, n-C16:0) + H2O => H+ + 1,2-dihexadecanoyl-sn-glycerol 3-phosphate + Phosphatidylglycerol (dihexadecanoyl, n-C16:0) in the periplasm. Cardiolipin hydrolase (periplasm, n-C16:0), no gene assigned.
- H2O + 1,2-dihexadecanoyl-sn-glycerol 3-phosphate => 1,2-Diacyl-sn-glycerol (dihexadecanoyl, n-C16:0) + Phosphate in the periplasm. Phosphatidate phosphatase (periplasmic, n-C16:0) (EC 3.1.3.4), no gene assigned.
- H2O + Phosphatidylglycerol (dihexadecanoyl, n-C16:0) => 2-Acyl-sn-glycero-3-phosphoglycerol (n-C16:0) + H+ + Hexadecanoate (n-C16:0) in the periplasm. Phospholipase A1 (phosphatidylglycerol, n-C16:0) (periplasm), no gene assigned.
- H2O + Phosphatidylethanolamine (ditetradec-7-enoyl, n-C14:1) => 2-Acyl-sn-glycero-3-phosphoethanolamine (n-C14:1) + H+ + Tetradecenoate (n-C14:1) in the periplasm. Phospholipase A1 (phosphatidylethanolamine, n-C14:1) (periplasm), no gene assigned.
- H2O + Phosphatidylethanolamine (dihexadec-9enoyl, n-C16:1) => 2-Acyl-sn-glycero-3-phosphoethanolamine (n-C16:1) + H+ + Hexadecenoate (n-C16:1) in the periplasm. Phospholipase A1 (phosphatidylethanolamine, n-C16:1) (periplasm), no gene assigned.
- H2O + Phosphatidylglycerol (didodecanoyl, n-C12:0) => 2-Acyl-sn-glycero-3-phosphoglycerol (n-C12:0) + Dodecanoate (n-C12:0) + H+ in the periplasm. Phospholipase A1 (phosphatidylglycerol, n-C12:0) (periplasm), no gene assigned.
- H2O + Phosphatidylglycerol (ditetradecanoyl, n-C14:0) => 2-Acyl-sn-glycero-3-phosphoglycerol (n-C14:0) + H+ + Tetradecanoate (n-C14:0) in the periplasm. Phospholipase A1 (phosphatidylglycerol, n-C14:0) (periplasm), no gene assigned.
- H2O + Phosphatidylglycerol (dioctadecanoyl, n-C18:0) => 2-Acyl-sn-glycero-3-phosphoglycerol (n-C18:0) + H+ + Octadecanoate (n-C18:0) in the periplasm. Phospholipase A1 (phosphatidylglycerol, n-C18:0) (periplasm), no gene assigned.
- H2O + Phosphatidylglycerol (dioctadec-11-enoyl, n-C18:1) => 2-Acyl-sn-glycero-3-phosphoglycerol (n-C18:1) + H+ + Octadecenoate (n-C18:1) in the periplasm. Phospholipase A1 (phosphatidylglycerol, n-C18:1) (periplasm), no gene assigned.
- H2O + Phosphatidylethanolamine (didodecanoyl, n-C12:0) => 1-Acyl-sn-glycero-3-phosphoethanolamine (n-C12:0) + Dodecanoate (n-C12:0) + H+ in the periplasm. Phospholipase A2 (phosphatidylethanolamine, n-C12:0) (periplasm), no gene assigned.
- 1-Acyl-sn-glycero-3-phosphoethanolamine (n-C12:0) + H2O => Dodecanoate (n-C12:0) + Sn-Glycero-3-phosphoethanolamine + H+ in the periplasm. Lysophospholipase L1 (2-acylglycerophosphoethanolamine, n-C12:0) (periplasm), no gene assigned.
- H2O + Phosphatidylethanolamine (ditetradecanoyl, n-C14:0) => 1-Acyl-sn-glycero-3-phosphoethanolamine (n-C14:0) + H+ + Tetradecanoate (n-C14:0) in the periplasm. Phospholipase A2 (phosphatidylethanolamine, n-C14:0) (periplasm), no gene assigned.
- 1-Acyl-sn-glycero-3-phosphoethanolamine (n-C14:0) + H2O => Sn-Glycero-3-phosphoethanolamine + H+ + Tetradecanoate (n-C14:0) in the periplasm. Lysophospholipase L1 (2-acylglycerophosphoethanolamine, n-C14:0) (periplasm), no gene assigned.
- H2O + Phosphatidylethanolamine (dihexadecanoyl, n-C16:0) => 1-Acyl-sn-glycero-3-phosphoethanolamine (n-C16:0) + H+ + Hexadecanoate (n-C16:0) in the periplasm. Phospholipase A2 (phosphatidylethanolamine, n-C16:0) (periplasm), no gene assigned.
- 1-Acyl-sn-glycero-3-phosphoethanolamine (n-C16:0) + H2O => Sn-Glycero-3-phosphoethanolamine + H+ + Hexadecanoate (n-C16:0) in the periplasm. Lysophospholipase L1 (2-acylglycerophosphoethanolamine, n-C16:0) (periplasm), no gene assigned.
- H2O + Phosphatidylethanolamine (dioctadecanoyl, n-C18:0) => 1-Acyl-sn-glycero-3-phosphoethanolamine (n-C18:0) + H+ + Octadecanoate (n-C18:0) in the periplasm. Phospholipase A2 (phosphatidylethanolamine, n-C18:0) (periplasm), no gene assigned.
- 1-Acyl-sn-glycero-3-phosphoethanolamine (n-C18:0) + H2O => Sn-Glycero-3-phosphoethanolamine + H+ + Octadecanoate (n-C18:0) in the periplasm. Lysophospholipase L1 (2-acylglycerophosphoethanolamine, n-C18:0) (periplasm), no gene assigned.
- H2O + Phosphatidylethanolamine (dioctadec-11-enoyl, n-C18:1) => 1-Acyl-sn-glycero-3-phosphoethanolamine (n-C18:1) + H+ + Octadecenoate (n-C18:1) in the periplasm. Phospholipase A2 (phosphatidylethanolamine, n-C18:1) (periplasm), no gene assigned.
- 1-Acyl-sn-glycero-3-phosphoethanolamine (n-C18:1) + H2O => Sn-Glycero-3-phosphoethanolamine + H+ + Octadecenoate (n-C18:1) in the periplasm. Lysophospholipase L1 (2-acylglycerophosphoethanolamine, n-C18:1) (periplasm), no gene assigned.
- 5 H+ + 3 NADH + Sulfite => 3 H2O + Hydrogen sulfide + 3 NAD+ in the cytosol. Sulfite reductase, no gene assigned.

Genes: B5D47_RS01995, B5D47_RS04910, B5D47_RS00450, B5D47_RS01305, B5D47_RS02540, B5D47_RS08380, B5D47_RS05320, B5D47_RS06635

Subsystem: Glycerophospholipid metabolism